Organism: Solanum tuberosum
Source: PotatoCyc table of 20230103 (computationally predicted pathway/genome database)

Steps:
1. UDP-α-D-glucose <=> UDP-α-D-galactose (EC 5.1.3.2)
   enzyme: UDP-glucose 4-epimerase, encoded by Soltu.DM.01G019000, Soltu.DM.08G027220, Soltu.DM.08G029290, Soltu.DM.12G008450

Genes (4): Soltu.DM.01G019000, Soltu.DM.08G027220, Soltu.DM.08G029290, Soltu.DM.12G008450

Pathway name: UDP-α-D-galactose biosynthesis

Identifier: PWY-7344
Synonyms: UDP-D-galactose biosynthesis
Pathway class: UDP-sugar Biosynthesis
Linked pathways: UDP-α-D-glucose -> UDP-α-D-glucose biosynthesis
Evidence in the reference record: experimental

Summary (from the reference record of this pathway):
UDP-α-D-galactose is the activated form of D-galactopyranose. While it is often produced as an intermediate of galactose catabolism (see D-galactose degradation I (Leloir pathway)), this nucleotide sugar is also involved in the production of many types of polysaccharides, glycans, and glycoconjugates in both prokaryotes and eukaryotes. In prokaryotes, UDP-α-D-galactose is a common precursor for O-antigens and S-layer polysaccharides (see superpathway of UDP-glucose-derived O-antigen building blocks biosynthesis), protein glycosylation (see for example protein O-glycosylation (bacterial)) and cell wall polymers (see mycolyl-arabinogalactan-peptidoglycan complex biosynthesis). A few examples for eukaryotic polysaccharides whose biosynthesis requires UDP-α-D-galactose include xyloglucans (xyloglucan biosynthesis), glycolipids (galactolipid biosynthesis I), glycosaminoglycans (glycosaminoglycan-protein linkage region biosynthesis), glycoalkaloids (α-solanine/α-chaconine biosynthesis), fagopyritols (A series fagopyritols biosynthesis) and saponins (soybean saponin I biosynthesis).
